Glucan Metabolism in Collimonas pratensis Ter91
Subsystem of EMBL GEMs Collimonas pratensis Ter91, a genome-scale metabolic model of Collimonas pratensis Ter91. It holds 3 reactions and 1 gene.
The model file names no subsystems; reactions are grouped by the subsystem or pathway that their identifiers have in BiGG, VMH, KEGG or MetaCyc, so a group may be only a fragment of its pathway.

1. Glucan hydrolysis by beta-1,4- and beta-1,3 glucosidase
   249 H2O + Beta-1,3/1,4-glucan (Barley, n=1500, Glc beta1->3,4 Glc) -> 250 Beta-1,3/1,4-glucan (Barley, n=6, Glc beta1->3,4 Glc)  (extracellular space)
   Genes: WP_099047260.1

2. Glucan hydrolysis by beta-1,4- and beta-1,3 glucosidase
   309 H2O + Beta-1,3/1,4-glucan (Barley, n=1500, Glc beta1->3,4 Glc) -> 180 Beta-1,3/1,4-glucan (Barley, n=4, Glc beta1->3,4 Glc) + 130 Beta-1,3/1,4-glucan (Barley, n=6, Glc beta1->3,4 Glc)  (extracellular space)
   Genes: WP_099047260.1

3. Glucan hydrolysis by beta-1,4- and beta-1,3 glucosidase
   374 H2O + Beta-1,3/1,4-glucan (Barley, n=1500, Glc beta1->3,4 Glc) -> 375 Beta-1,3/1,4-glucan (Barley, n=4, Glc beta1->3,4 Glc)  (extracellular space)
   Genes: WP_099047260.1